A KEGG organism pathway
Organism: Microbacter sp. GSS18 (Prokaryotes > Bacteria > Bacteroidota > Microbacter)
The steps and any description are KEGG's general ones. This genome's genes are matched to them by orthology.

[Reactions]
* Propanoyl-CoA <=> Propenoyl-CoA. Propanoyl-CoA + Oxygen <=> Propenoyl-CoA + Hydrogen peroxide (R12356, EC 1.3.3.6). Catalysed by acyl-CoA oxidase: P0L94_15150.
* Propenoyl-CoA <=> 3-Hydroxypropionyl-CoA. 3-Hydroxypropionyl-CoA <=> Propenoyl-CoA + H2O (R03045, EC 4.2.1.17). Catalysed by enoyl-CoA hydratase: P0L94_12075; 3-hydroxyacyl-CoA dehydrogenase / enoyl-CoA hydratase / 3-hydroxybutyryl-CoA epimerase: P0L94_16585.
* 3-Oxopropanoate => Acetyl-CoA. 3-Oxopropanoate + CoA + NAD+ <=> Acetyl-CoA + CO2 + NADH + H+ (R00705, EC 1.2.1.18, 1.2.1.27). Catalysed by malonate-semialdehyde dehydrogenase (acetylating) / methylmalonate-semialdehyde dehydrogenase: P0L94_10870, P0L94_11005, P0L94_17965.
* 3-Oxopropanoate => Acetyl-CoA. 3-Oxopropanoate + CoA + NADP+ <=> Acetyl-CoA + CO2 + NADPH + H+ (R00706, EC 1.2.1.18). Catalysed by malonate-semialdehyde dehydrogenase (acetylating) / methylmalonate-semialdehyde dehydrogenase: P0L94_10870, P0L94_11005, P0L94_17965.
* beta-Alanine <=> 3-Oxopropanoate. beta-Alanine + 2-Oxoglutarate <=> 3-Oxopropanoate + L-Glutamate (R00908, EC 2.6.1.19, 2.6.1.55). Catalysed by 4-aminobutyrate aminotransferase / (S)-3-amino-2-methylpropionate transaminase / 5-aminovalerate transaminase: gabT (P0L94_18560); taurine---2-oxoglutarate transaminase: P0L94_10865, P0L94_11010.
* beta-Alanine => Pantothenate. ATP + (R)-Pantoate + beta-Alanine <=> AMP + Diphosphate + Pantothenate (R02473, EC 6.3.2.1). Catalysed by pantoate--beta-alanine ligase: panC (P0L94_16410).
* L-Aspartate => beta-Alanine. L-Aspartate <=> beta-Alanine + CO2 (R00489, EC 4.1.1.15). Catalysed by glutamate decarboxylase: P0L94_07775.
* 5,6-Dihydrouracil <=> 3-Ureidopropionate. 5,6-Dihydrouracil + H2O <=> 3-Ureidopropionate (R02269, EC 3.5.2.2). Catalysed by dihydropyrimidinase: hydA (P0L94_10835).
* 3-Ureidopropionate <=> beta-Alanine. 3-Ureidopropionate + H2O <=> beta-Alanine + CO2 + Ammonia (R00905, EC 3.5.1.6). Catalysed by beta-ureidopropionase: P0L94_10830; beta-ureidopropionase / N-carbamoyl-L-amino-acid hydrolase: P0L94_16945.
* 3-Aminopropanal => beta-Alanine. 3-Aminopropanal + NAD+ + H2O <=> beta-Alanine + NADH + H+ (R00904, EC 1.2.1.3). Catalysed by aldehyde dehydrogenase (NAD+): P0L94_00260, P0L94_10120.
* 4-Aminobutyraldehyde => 4-Aminobutanoate. 4-Aminobutyraldehyde + NAD+ + H2O <=> 4-Aminobutanoate + NADH + H+ (R02549, EC 1.2.1.3). Catalysed by aldehyde dehydrogenase (NAD+): P0L94_00260, P0L94_10120.

[Compounds on the reference map, across all species]
Acetyl-CoA; L-Aspartate; Malonyl-CoA; beta-Alanine; Propanoyl-CoA; Uracil; L-Histidine; 3-Oxopropanoate; Spermidine; 4-Aminobutanoate; Malonate; Carnosine; 5,6-Dihydrouracil; 4-Aminobutyraldehyde; Spermine; Propynoate; Pantothenate; Propenoyl-CoA; 1,3-Diaminopropane; 3-Hydroxypropanoate; N-Acetyl-beta-alanine; beta-Alanyl-N(pi)-methyl-L-histidine; beta-Alanyl-CoA; 3-Ureidopropionate; D-4'-Phosphopantothenate; Quinolinate; beta-Alanyl-L-arginine; beta-Alanyl-L-lysine; 3-Aminopropanal; 3-Hydroxypropionyl-CoA; beta-Nitropropanoate; 3-Aminopropiononitrile

This pathway is beta-Alanine metabolism - Microbacter sp. GSS18.
KEGG pathway mica00410
Class: Metabolism > Metabolism of other amino acids

[Related pathways]
* Fatty acid biosynthesis; Pyrimidine metabolism; Alanine, aspartate and glutamate metabolism; Arginine and proline metabolism; Cyanoamino acid metabolism; Propanoate metabolism; Pantothenate and CoA biosynthesis
